# Phytohormone action > auxin > transport > polar auxin transport > regulatory protein (BIG)

Organism: Medicago truncatula
Source: MapMan bin assignment (PLAZA 5.0)

Genes assigned to this bin (1):
- Medtr7g017100

Identifier: 11.2.4.1.3
Parent bin: Phytohormone action > auxin > transport > polar auxin transport
